Organism: Miscanthus sinensis
Source: MapMan bin assignment (PLAZA 5.0)

Genes assigned to this bin (2):
- Misin07G025700
- Misin08G024300

MapMan bin: RNA processing > RNA modification > tRNA methylation > TRM8-TRM82 tRNA guanosine-methyltransferase complex > component TRM8
Identifier: 16.5.7.3.1
Parent bin: RNA processing > RNA modification > tRNA methylation > TRM8-TRM82 tRNA guanosine-methyltransferase complex
